A KEGG organism pathway
Organism: Sulfurimonas sp. CVO (Prokaryotes > Bacteria > Campylobacterota > Sulfurimonas)
The steps and any description are KEGG's general ones. This genome's genes are matched to them by orthology.

Reaction sequence 1
1) L-Glutamate => N-Acetyl-L-glutamate. Acetyl-CoA + L-Glutamate <=> CoA + N-Acetyl-L-glutamate (R00259, EC 2.3.1.1). Catalysed by amino-acid N-acetyltransferase: CVO_04465; glutamate N-acetyltransferase / amino-acid N-acetyltransferase: argJ (CVO_02115).
2) N-Acetyl-L-glutamate => N-Acetyl-L-glutamate 5-phosphate. ATP + N-Acetyl-L-glutamate <=> ADP + N-Acetyl-L-glutamate 5-phosphate (R02649, EC 2.7.2.8). Catalysed by acetylglutamate kinase: argB (CVO_05730).
3) N-Acetyl-L-glutamate 5-phosphate => N-Acetyl-L-glutamate 5-semialdehyde. N-Acetyl-L-glutamate 5-semialdehyde + Orthophosphate + NADP+ <=> N-Acetyl-L-glutamate 5-phosphate + NADPH + H+ (R03443, EC 1.2.1.38). Catalysed by N-acetyl-gamma-glutamyl-phosphate reductase: CVO_02300.
4) N-Acetyl-L-glutamate 5-semialdehyde => N-Acetylornithine. N-Acetylornithine + 2-Oxoglutarate <=> N-Acetyl-L-glutamate 5-semialdehyde + L-Glutamate (R02283, EC 2.6.1.11). Catalysed by acetylornithine/N-succinyldiaminopimelate aminotransferase: CVO_03690.
5) N-Acetylornithine <=> L-Ornithine. N-Acetylornithine + L-Glutamate <=> L-Ornithine + N-Acetyl-L-glutamate (R02282, EC 2.3.1.35). Catalysed by glutamate N-acetyltransferase / amino-acid N-acetyltransferase: argJ.

Reaction sequence 2
1) Carbamoyl phosphate + L-Ornithine => L-Citrulline. Carbamoyl phosphate + L-Ornithine <=> Orthophosphate + L-Citrulline (R01398, EC 2.1.3.3). Catalysed by ornithine carbamoyltransferase: argF (CVO_07815).
2) L-Citrulline + L-Aspartate => N-(L-Arginino)succinate. ATP + L-Citrulline + L-Aspartate <=> AMP + Diphosphate + N-(L-Arginino)succinate (R01954, EC 6.3.4.5). Catalysed by argininosuccinate synthase: CVO_03090.
3) N-(L-Arginino)succinate => L-Arginine + Fumarate. N-(L-Arginino)succinate <=> Fumarate + L-Arginine (R01086, EC 4.3.2.1). Catalysed by argininosuccinate lyase: argH (CVO_05675).

Reaction sequence 3 (genes listed for only part of it)
1) Ammonia => L-Glutamine. ATP + L-Glutamate + Ammonia <=> ADP + Orthophosphate + L-Glutamine (R00253, EC 6.3.1.2). Catalysed by glutamine synthetase: glnA (CVO_00855).
2) L-Glutamine => Carbamoyl phosphate. 2 ATP + L-Glutamine + HCO3- + H2O <=> 2 ADP + Orthophosphate + L-Glutamate + Carbamoyl phosphate (R00575, EC 6.3.5.5). Catalysed by carbamoyl-phosphate synthase large subunit: CVO_02675; carbamoyl-phosphate synthase small subunit: CVO_00560.
3) Carbamoyl phosphate => L-Citrulline. Reaction R01398 (argF), as in step 1 of reaction sequence 2.
4) L-Citrulline => N-(L-Arginino)succinate. Reaction R01954 (CVO_03090), as in step 2 of reaction sequence 2.
5) N-(L-Arginino)succinate => L-Arginine. Reaction R01086 (argH), as in step 3 of reaction sequence 2.
6) L-Arginine => CO2 + Ammonia. Reaction R13308. No gene is listed for this step.

Further reactions
L-Glutamate <=> Ammonia. L-Glutamate + NADP+ + H2O <=> 2-Oxoglutarate + Ammonia + NADPH + H+ (R00248, EC 1.4.1.4). Catalysed by glutamate dehydrogenase (NADP+): CVO_02395, CVO_02560.
L-Glutamine => Ammonia. L-Glutamine + H2O <=> L-Glutamate + Ammonia (R00256, EC 3.5.1.2, 6.3.5.5). Catalysed by carbamoyl-phosphate synthase large subunit: CVO_02675; carbamoyl-phosphate synthase small subunit: CVO_00560; phosphoribosylformylglycinamidine synthase subunit PurQ / glutaminase: purQ (CVO_07325).
2-Oxoglutarate => L-Glutamate. L-Aspartate + 2-Oxoglutarate <=> Oxaloacetate + L-Glutamate (R00355, EC 2.6.1.1). Catalysed by aspartate aminotransferase: CVO_04780.

Name of this pathway: Arginine biosynthesis - Sulfurimonas sp. CVO
KEGG pathway sulc00220
Class: Metabolism > Amino acid metabolism

Modules complete in this genome
Ornithine biosynthesis, glutamate => ornithine (M00028)
Arginine biosynthesis, ornithine => arginine (M00844)
